Alanine and Aspartate Metabolism in Weissella minor DSM 20014
Subsystem of EMBL GEMs Weissella minor DSM 20014, a genome-scale metabolic model of Weissella minor DSM 20014. It holds 6 reactions and 5 genes.
The model file names no subsystems; reactions are grouped by the subsystem or pathway that their identifiers have in BiGG, VMH, KEGG or MetaCyc, so a group may be only a fragment of its pathway.

1. Alanine racemase (ALAR), EC 5.1.1.1
   L-Alanine ⇌ D-Alanine  (cytosol)
   Genes: WP_057786919.1

2. L-alanine transaminase (ALATA_L), EC 2.6.1.2
   2-Oxoglutarate + L-Alanine ⇌ L-Glutamate + Pyruvate  (cytosol)
   Genes: WP_057787230.1

3. Aspartate transaminase (ASPTA), EC 2.6.1.1
   2-Oxoglutarate + L-Aspartate ⇌ L-Glutamate + Oxaloacetate  (cytosol)

4. L-asparaginase (ASNN), EC 3.5.1.38
   L-Asparagine + H2O → L-Aspartate + Ammonium  (cytosol)
   Genes: WP_057788784.1

5. Asparagine synthase (glutamine-hydrolysing) (ASNS1), EC 6.3.5.4
   L-Aspartate + ATP + L-Glutamine + H2O → AMP + L-Asparagine + L-Glutamate + H+ + Diphosphate  (cytosol)
   Genes: WP_057787790.1

6. L-aspartase (ASPT), EC 4.3.1.1
   L-Aspartate → Fumarate + Ammonium  (cytosol)
   Genes: WP_057786464.1

Genes: WP_057786919.1, WP_057787230.1, WP_057788784.1, WP_057787790.1, WP_057786464.1